IMP biosynthesis via salvage pathway in Halovulum marinum

Class: Purine metabolism. Proteins placed by automatic annotation (unreviewed entries).

Sub-pathway: IMP from hypoxanthine
Step 1 of 1: hypoxanthine phosphoribosyltransferase (EC 2.4.2.8). Genes: hpt (GE300_05505, A0A6L5YXL9)
  IMP + diphosphate = hypoxanthine + 5-phospho-alpha-D-ribose 1-diphosphate [RHEA:17973]
  GMP + diphosphate = guanine + 5-phospho-alpha-D-ribose 1-diphosphate [RHEA:25424]
